Fatty acid beta-oxidation in Bacillus aerolatus

Class: Lipid metabolism. Proteins placed by automatic annotation (unreviewed entries).

Member: 3-hydroxyacyl-CoA dehydrogenase (EC 1.1.1.35). Genes: F9802_08350 (A0A6I1FFT5)
  a (3S)-3-hydroxyacyl-CoA + NAD(+) = a 3-oxoacyl-CoA + NADH + H(+) [RHEA:22432]
